Organism: Lupinus albus
Source: MapMan bin assignment (PLAZA 5.0)

Subgroup 1 (117):
Lalb_Chr00c01g0403731, Lalb_Chr00c36g0408791, Lalb_Chr00c36g0408981, Lalb_Chr01g0005761, Lalb_Chr01g0020381, Lalb_Chr01g0022561, Lalb_Chr02g0142371, Lalb_Chr02g0146861, Lalb_Chr02g0146901, Lalb_Chr02g0149461, Lalb_Chr03g0028611, Lalb_Chr03g0034971, Lalb_Chr03g0038581, Lalb_Chr03g0038591, Lalb_Chr03g0043901, Lalb_Chr04g0248001, Lalb_Chr04g0248251, Lalb_Chr04g0248831, Lalb_Chr04g0251901, Lalb_Chr04g0251941, Lalb_Chr04g0252621, Lalb_Chr04g0259421, Lalb_Chr04g0264471, Lalb_Chr05g0220151, Lalb_Chr05g0224181,
Lalb_Chr05g0224481, Lalb_Chr05g0226261, Lalb_Chr06g0162621, Lalb_Chr06g0166971, Lalb_Chr06g0168481, Lalb_Chr07g0182001, Lalb_Chr07g0186321, Lalb_Chr07g0188911, Lalb_Chr07g0189181, Lalb_Chr07g0190881, Lalb_Chr08g0234161, Lalb_Chr08g0235911, Lalb_Chr08g0238781, Lalb_Chr08g0239221, Lalb_Chr08g0239231, Lalb_Chr08g0244901, Lalb_Chr10g0093281, Lalb_Chr10g0096621, Lalb_Chr10g0096651, Lalb_Chr10g0098011, Lalb_Chr10g0098671, Lalb_Chr10g0100381, Lalb_Chr10g0102811, Lalb_Chr10g0103641, Lalb_Chr10g0107101,
Lalb_Chr10g0107301, Lalb_Chr11g0064171, Lalb_Chr11g0066571, Lalb_Chr11g0067751, Lalb_Chr11g0068121, Lalb_Chr11g0069461, Lalb_Chr11g0074661, Lalb_Chr12g0200811, Lalb_Chr12g0200821, Lalb_Chr12g0202291, Lalb_Chr12g0203451, Lalb_Chr12g0204961, Lalb_Chr12g0208641, Lalb_Chr12g0210511, Lalb_Chr12g0210661, Lalb_Chr13g0291441, Lalb_Chr13g0296241, Lalb_Chr13g0298561, Lalb_Chr13g0299821, Lalb_Chr13g0303391, Lalb_Chr14g0375521, Lalb_Chr14g0375851, Lalb_Chr14g0376101, Lalb_Chr15g0079871, Lalb_Chr15g0081951,
Lalb_Chr15g0083321, Lalb_Chr15g0088981, Lalb_Chr16g0378661, Lalb_Chr16g0385631, Lalb_Chr17g0337211, Lalb_Chr17g0339011, Lalb_Chr17g0341101, Lalb_Chr17g0341111, Lalb_Chr17g0342461, Lalb_Chr17g0345461, Lalb_Chr17g0348231, Lalb_Chr17g0348751, Lalb_Chr17g0348761, Lalb_Chr17g0348771, Lalb_Chr18g0046381, Lalb_Chr18g0046581, Lalb_Chr18g0048721, Lalb_Chr18g0051451, Lalb_Chr18g0056561, Lalb_Chr18g0058341, Lalb_Chr19g0123971, Lalb_Chr19g0124131, Lalb_Chr19g0130501, Lalb_Chr20g0118831, Lalb_Chr20g0120251,
Lalb_Chr21g0306251, Lalb_Chr21g0309631, Lalb_Chr21g0309671, Lalb_Chr21g0318911, Lalb_Chr22g0356991, Lalb_Chr23g0267931, Lalb_Chr23g0269161, Lalb_Chr23g0271461, Lalb_Chr23g0275691, Lalb_Chr23g0276611, Lalb_Chr24g0392901, Lalb_Chr24g0393271, Lalb_Chr24g0393641, Lalb_Chr24g0402021, Lalb_Chr24g0403271, Lalb_Chr25g0278881, Lalb_Chr25g0289301

Subgroup 2 (14):
Lalb_Chr15g0089771, Lalb_Chr16g0383851, Lalb_Chr20g0109621, Lalb_Chr25g0286321, Lalb_Chr20g0121791, Lalb_Chr16g0381391, Lalb_Chr05g0216091, Lalb_Chr08g0242151, Lalb_Chr18g0059551, Lalb_Chr03g0030671, Lalb_Chr01g0016801, Lalb_Chr11g0065291, Lalb_Chr01g0006581, Lalb_Chr19g0134161

MapMan bin: RNA biosynthesis > transcriptional regulation > WRKY transcription factor activity
Identifier: 15.5.22
Parent bin: RNA biosynthesis > transcriptional regulation
Child terms with annotated genes: RNA biosynthesis > transcriptional regulation > WRKY transcription factor activity > transcription factor (WRKY) (117); RNA biosynthesis > transcriptional regulation > WRKY transcription factor activity > WRKY-regulatory transcriptional co-factor (VQ) (14)
